Photosynthesis > photorespiration > hydroxypyruvate reductase activities
Dioscorea dumetorum, MapMan bin assignment (PLAZA 5.0)

Identifier: 1.3.6
Parent bin: Photosynthesis > photorespiration
Child terms with annotated genes: Photosynthesis > photorespiration > hydroxypyruvate reductase activities > peroxisomal hydroxypyruvate reductase (HPR1) (1); Photosynthesis > photorespiration > hydroxypyruvate reductase activities > non-peroxisomal hydroxypyruvate reductase (HPR) (6)

Photosynthesis > photorespiration > hydroxypyruvate reductase activities > peroxisomal hydroxypyruvate reductase (HPR1) (1):
- DDU421G0021

Photosynthesis > photorespiration > hydroxypyruvate reductase activities > non-peroxisomal hydroxypyruvate reductase (HPR) (6):
- DDU180G0016
- DDU512G0098
- DDU102G0025
- DDU285G0014
- DDU285G0019
- DDU637G0025
